Valine, leucine, and isoleucine metabolism in Fusobacterium nucleatum subsp polymorphum ATCC 10953
Subsystem of AGORA2 Fusobacterium nucleatum subsp polymorphum ATCC 10953, a genome-scale metabolic model of Fusobacterium nucleatum subsp polymorphum ATCC 10953, version 2.01. It holds 27 reactions and 25 genes.

reaction | equation | compartment | EC | gene rule | PMID
ACOADH2: acyl-CoA dehydrogenase (Isobutiryl-CoA) | 2 isobutyryl-CoA(4-) + O2 -> 2 2-Methylprop-2-enoyl-CoA + 2 H2O | cytosol | 1.3.8.1 | FNP_RS02755 or FNP_RS10930 | -
DHAD1: dihydroxy-acid dehydratase (2,3-dihydroxy-3-methylbutanoate) | (R)-2,3-Dihydroxy-3-methylbutanoate -> 3-methyl-2-oxobutanoate + H2O | cytosol | 4.2.1.9 | 393480.8.2049.peg | -
3MOBS: 3-methyl-2-oxobutanoate synthase | 3-Carboxy-3-hydroxy-4-methylpentanoate + CoA + H+ <-> 3-methyl-2-oxobutanoate + Acetyl-CoA + H2O | cytosol | 2.3.3.13, 4.1.3.12 | 393480.8.2053.peg | -
VALTA: Valine Transaminase | 2-Oxoglutarate + L-valine <-> 3-methyl-2-oxobutanoate + L-glutamate | cytosol | 2.6.1.42, 2.6.1.6 | 393480.8.1554_18.peg | -
ILETA: Isoleucine Transaminase | 2-Oxoglutarate + L-isoleucine <-> 3-methyl-2-oxopentanoate + L-glutamate | cytosol | 2.6.1.42 | 393480.8.1554_18.peg | -
OIVD3: 2-oxoisovalerate dehydrogenase (acylating; 3-methyl-2-oxopentanoate) | 3-methyl-2-oxopentanoate + CoA + NAD+ -> 2-methylbutanoyl-CoA(4-) + CO2 + NADH | cytosol | 1.2.1.25 | - | -
ACOAD20: (S)-2-methylbutanoyl-CoA:oxygen 2,3-oxidoreductase | 2 2-methylbutanoyl-CoA(4-) + O2 -> 2 2-methylcrotonoyl-CoA(4-) + 2 H2O | cytosol | 1.3.8.1 | FNP_RS10930 or FNP_RS02755 | -
LEUTA: Leucine Transaminase | 2-Oxoglutarate + L-leucine <-> 4-methyl-2-oxopentanoate + L-glutamate | cytosol | 2.6.1.42, 2.6.1.6, 2.6.1.67 | 393480.8.1554_18.peg | -
OIVD1r: 2-oxoisovalerate dehydrogenase (acylating; 4-methyl-2-oxopentaoate) | 4-methyl-2-oxopentanoate + CoA + NAD+ <-> CO2 + Isovaleryl-CoA + NADH | cytosol | 1.2.1.25 | - | -
HIBD: 3 hydroxyisobutyrate dehydrogenase | 3-hydroxy-2-methylpropanoate + NAD+ -> 2-methyl-3-oxopropanoate + H+ + NADH | cytosol | 1.1.1.31 | FNP_RS05925 | -
IPPMIa: 3-isopropylmalate dehydratase | 3-Carboxy-2-hydroxy-4-methylpentanoate <-> 2-Isopropylmaleate + H2O | cytosol | 4.2.1.33 | 393480.8.2055_16.peg | -
IPPMIb: 2-isopropylmalate hydratase | 2-Isopropylmaleate + H2O <-> 3-Carboxy-3-hydroxy-4-methylpentanoate | cytosol | 4.2.1.33 | 393480.8.2055_16.peg | -
KARA1: ketol-acid reductoisomerase (2,3-dihydroxy-3-methylbutanoate) | (R)-2,3-Dihydroxy-3-methylbutanoate + NADP+ <-> (S)-2-Acetolactate + H+ + NADPH | cytosol | 1.1.1.86 | 393480.8.2059.peg | -
ACLS_b: 2-Acetolactate pyruvate-lyase (carboxylating) | (S)-2-Acetolactate + Thiamine diphosphate <-> Hydroxy ethyl Thiamin diphosphate + Pyruvate | cytosol | 2.2.1.6 | 393480.8.2051_6.peg or 393480.8.2052_7.peg or 393480.8.775_6.peg | -
ACHBPL: (S)-2-Aceto-2-hydroxybutanoate pyruvate-lyase (carboxylating) | 2-Oxobutanoate + Hydroxy ethyl Thiamin diphosphate <-> (S)-2-Aceto-2-hydroxybutanoate + Thiamine diphosphate | cytosol | 2.2.1.6 | 393480.8.2051_6.peg or 393480.8.2052_7.peg or 393480.8.775_6.peg | -
2AHBUTI: (S)-2-Aceto-2-hydroxybutanoate isomerase | (S)-2-Aceto-2-hydroxybutanoate <-> (R)-3-Hydroxy-3-methyl-2-oxopentanoate | cytosol | 1.1.1.86, 5.4.99.3 | (ilvC or FNP_RS09235) or (FNP_RS09235 or ilvC) | -
23DHMPO: (R)-2,3-Dihydroxy-3-methylpentanoate:NADP+ oxidoreductase | (R)-2,3-Dihydroxy-3-methylpentanoate + NADP+ <-> (R)-3-Hydroxy-3-methyl-2-oxopentanoate + H+ + NADPH | cytosol | 1.1.1.86 | (FNP_RS09235 or ilvC) or (FNP_RS09235 or ilvC) | -
KARA2: ketol-acid reductoisomerase (2-Acetolactate) | (S)-2-Aceto-2-hydroxybutanoate + H+ + NADPH <-> (R)-2,3-Dihydroxy-3-methylpentanoate + NADP+ | cytosol | 1.1.1.86 | 393480.8.2059.peg | -
DHAD2: Dihydroxy-acid dehydratase (2,3-dihydroxy-3-methylpentanoate) | (R)-2,3-Dihydroxy-3-methylpentanoate -> 3-methyl-2-oxopentanoate + H2O | cytosol | 4.2.1.9 | 393480.8.2049.peg | -
ACLS_a: pyruvatethiamin diphosphate acetaldehydetransferase | H+ + Pyruvate + Thiamine diphosphate -> CO2 + Hydroxy ethyl Thiamin diphosphate | cytosol | 2.2.1.6 | (FNP_RS09270 or FNP_RS04355) and (FNP_RS09265 or ilvN) | -
ALACI: (S)-2-Acetolactate isomerase | (S)-2-Acetolactate <-> 2-Oxo-3-hydroxyisovalerate | cytosol | 5.4.99.3, 1.1.1.86 | 393480.8.2059.peg | -
KARA3: ketol-acid reductoisomerase (2,3-dihydroxy-3-methylbutanoate) | (R)-2,3-Dihydroxy-3-methylbutanoate + NADP+ <-> 2-Oxo-3-hydroxyisovalerate + H+ + NADPH | cytosol | 1.1.1.86 | 393480.8.2059.peg | -
MACCOAT: 2-Methylacetyl-CoA thiolase | 2-methylacetoacetyl-CoA(4-) + CoA -> Acetyl-CoA + Propanoyl-CoA | cytosol | 2.3.1.16 | FNP_RS01410 or AT688_RS08880 | -
MMCOAHL: (2R,3S)-2-methylmalyl-CoA hydro-lyase (2-methylfumaryl-CoA-forming) | L-erythro-3-Methylmalyl-CoA <-> H2O + H+ + Mesaconyl-CoA | cytosol | - | AT688_RS05875 | -
MMSAD2: methylmalonate-semialdehyde dehydrogenase (propanol) | CoA + NAD+ + Propanal -> H+ + NADH + Propanoyl-CoA | cytosol | 1.2.1.27 | FNP_RS11030 | -
OCOAT1r: 3-oxoacid CoA-transferase (Succinyl-CoA: acetoacetate) | Acetoacetate + Succinyl-CoA <-> Acetoacetyl-CoA + Succinate | cytosol | 2.8.3.5 | FNP_RS05120 and FNP_RS05115 | -
OMCDC: 2-Oxo-4-methyl-3-carboxypentanoate decarboxylation | 3-Carboxy-4-methyl-2-oxopentanoate + H+ -> 4-methyl-2-oxopentanoate + CO2 | cytosol | 1.1.1.85 | FNP_RS09245 or leuB | -